Organism: Cloacibacillus porcorum CL-84 T, genome GCF_001701045.1 (Synergistota); 7 of 16 orthologous groups of one pathway present.

- AcnA, Aconitase A (COG1048; EC 4.2.1.3): BED41_RS03185 (WP_066743019.1, 777 aa)
  citrate = D-threo-isocitrate
- Icd, Isocitrate dehydrogenase (COG0538; EC 1.1.1.42): BED41_RS03190 (WP_066743026.1, 401 aa)
  D-threo-isocitrate + NADP(+) = 2-oxoglutarate + CO2 + NADPH
- LeuB, Isocitrate dehydrogenase (COG0473; EC 1.1.1.42): BED41_RS02045 (WP_066742455.1, 423 aa)
  D-threo-isocitrate + NADP(+) = 2-oxoglutarate + CO2 + NADPH
- SdhA, Succinate dehydrogenase, flavoprotein subunit (COG1053; EC 1.3.5.1): BED41_RS06390 (WP_066744190.1, 544 aa)
  a quinone + succinate = fumarate + a quinol
- TtdA, Fumarate hydratase class I, N-terminal domain (COG1951; EC 4.2.1.2): BED41_RS04925 (WP_066743671.1, 291 aa), BED41_RS14060 (WP_066747675.1, 286 aa)
  (S)-malate = fumarate + H2O
- FumA, Fumarate hydratase class I, C-terminal domain (COG1838; EC 4.2.1.2): BED41_RS04930 (WP_066743673.1, 187 aa), BED41_RS14065 (WP_066747678.1, 167 aa)
  (S)-malate = fumarate + H2O
- AllD, Malate dehydrogenase (COG2055; EC 1.1.1.37): BED41_RS00375 (WP_066741648.1, 377 aa)
  (S)-malate + NAD(+) = oxaloacetate + NADH + H(+)
Not found in this genome: GltA (COG0372), AcnB (COG1049), IcdM (COG2838), SucA (COG0567), SucD (COG0074), SucC (COG0045), SdhB/FrdB (COG0479), FumC (COG0114), Mdh (COG0039)

Pathway or system: TCA cycle.
